MapMan bin: Redox homeostasis > thiol-based redox regulation > methionine sulfoxide reductase activities > methionine S-enantiomer sulfoxide reductase (MsrA)
Species: Setaria italica
Database: MapMan bin assignment (PLAZA 5.0)
Identifier: 10.4.4.1
Parent bin: Redox homeostasis > thiol-based redox regulation > methionine sulfoxide reductase activities

Genes assigned to this bin (4):
- Seita.4G027500
- Seita.7G140500
- Seita.7G141200
- Seita.9G319300
